Organism: Aquilegia oxysepala
Source: MapMan bin assignment (PLAZA 5.0)

Plastid (26):
Aqoxy6G00300, Aqoxy3G03523, Aqoxy3G01671, Aqoxy7G00241, Aqoxy2G00762, Aqoxy1G04093, Aqoxy1G00302, Aqoxy6G00203, Aqoxy3G00272, Aqoxy2G03326, Aqoxy5G04112, Aqoxy6G00969, Aqoxy3G04055, Aqoxy4G02783, Aqoxy3G04303, Aqoxy7G00240, Aqoxy6G02357, Aqoxy4G00368, Aqoxy7G02205, Aqoxy7G00299, Aqoxy4G00089, Aqoxy5G03327, Aqoxy6G02360, Aqoxy6G01560, Aqoxy3G04184,
Aqoxy3G04317

Mitochondrion and peroxisome (11):
Aqoxy2G00332, Aqoxy2G01060, Aqoxy4G00148, Aqoxy4G02560, Aqoxy517s001, Aqoxy5G01353, Aqoxy5G01690, Aqoxy5G03887, Aqoxy6G00825, Aqoxy7G00445, Aqoxy7G03286

MapMan bin: Cell cycle organisation > organelle division
Identifier: 13.6
Parent bin: Cell cycle organisation
Child terms with annotated genes: Cell cycle organisation > organelle division > plastid division (26); Cell cycle organisation > organelle division > mitochondrion and peroxisome division (11)
